One subsystem of Roseitalea-porphyridii (paromita98/RECONSTRUCTION-OF-GENOME-SCALE-METABOLIC-MODEL), a genome-scale metabolic model of Roseitalea porphyridii: 7 reactions and 4 genes.

- 2-Oxoglutarate + L-Aspartate ⇌ L-Glutamate + Oxaloacetate in the cytosol. L-Aspartate:2-oxoglutarate aminotransferase (EC 2.6.1.1), encoded by NZ_CP036532_1_2778055_2776874 or NZ_CP036532_1_3059299_3058163. KEGG R00355; MetaNetX MNXR96079.
- 2-Oxoglutarate + L-Phenylalanine ⇌ L-Glutamate + Phenylpyruvate in the cytosol. L-Phenylalanine:2-oxoglutarate aminotransferase (EC 2.6.1.1, 2.6.1.57, 2.6.1.27), encoded by NZ_CP036532_1_2003136_2001997 or NZ_CP036532_1_2778055_2776880 or NZ_CP036532_1_3059299_3058163. MetaNetX MNXR102631.
- 2-Oxoglutarate + L-Tyrosine ⇌ L-Glutamate + p-hydroxyphenylpyruvate in the cytosol. L-Tyrosine:2-oxoglutarate aminotransferase (EC 2.6.1.1), encoded by NZ_CP036532_1_2003136_2001997 or NZ_CP036532_1_2778055_2776874 or NZ_CP036532_1_3059299_3058163. KEGG R00734; MetaNetX MNXR105000.
- 2-Oxoglutarate + L-Cysteine ⇌ L-Glutamate + Mercaptopyruvate in the cytosol. L-Cysteine:2-oxoglutarate aminotransferase (EC 2.6.1.1), encoded by NZ_CP036532_1_2778055_2776874 or NZ_CP036532_1_3059299_3058163. KEGG R00895, R00896; MetaNetX MNXR96990.
- 2-Oxoglutarate + L-Cysteate ⇌ L-Glutamate + 3-Sulfopyruvate in the cytosol. L-Cysteate:2-oxoglutarate aminotransferase (EC 2.6.1.1), encoded by NZ_CP036532_1_2778055_2776874 or NZ_CP036532_1_3059299_3058163. KEGG R02433; MetaNetX MNXR95161.
- 2-Oxoglutarate + 3-Sulfinoalanine ⇌ L-Glutamate + 3-Sulfinopyruvate in the cytosol. 3-Sulfino-L-alanine:2-oxoglutarate aminotransferase (EC 2.6.1.1), encoded by NZ_CP036532_1_2778055_2776874 or NZ_CP036532_1_3059299_3058163. KEGG R02619; MetaNetX MNXR107620.
- 2-Oxoglutarate + (2S,4R)-2-amino-4-hydroxypentanedioate ⇌ L-Glutamate + (2R)-2-hydroxy-4-oxopentanedioate in the cytosol. L-erythro-4-Hydroxyglutamate:2-oxoglutarate aminotransferase (EC 2.6.1.1), encoded by NZ_CP036532_1_2778055_2776874 or NZ_CP036532_1_3059299_3058163.

Subsystem: L-aspartate biosynthesis